MapMan bin: Vesicle trafficking > ER export trafficking > Coat protein II (COPII) coatomer machinery > coat protein recruiting > small GTPase (Sar1)
Species: Citrus clementina
Database: MapMan bin assignment (PLAZA 5.0)
Identifier: 22.1.1.2.1
Parent bin: Vesicle trafficking > ER export trafficking > Coat protein II (COPII) coatomer machinery > coat protein recruiting

Genes assigned to this bin (3):
- LOC18031551 (GTP-binding protein SAR1A)
- LOC18042958 (GTP-binding protein SAR1A)
- LOC18050081 (GTP-binding protein SAR1A)
